RNA processing > RNA modification > adenosine deamination > TAD2-TAD3 tRNA adenosine deaminase complex > component TAD3
Oryza sativa Kitaake, MapMan bin assignment (PLAZA 5.0)

Identifier: 16.5.1.2.2
Parent bin: RNA processing > RNA modification > adenosine deamination > TAD2-TAD3 tRNA adenosine deaminase complex

Genes assigned to this bin (1):
- OsKitaake09g011400
